Clusters of the STRING functional association network
Organism: Fusobacterium varium ATCC 27725

Mixed, incl. Isoprenoid biosynthetic process, and UMP salvage: upp, rseP, dxr, cdsA, uppS, pyrH
Isoprene biosynthesis: dxs, ispG, ispF, ispE, ispD
Mixed, incl. Cell division, and Alanine metabolic process: mrdA, alr, mrdB, rimO, EES62775.1, mraW, EES62777.1, rumA, Ald, EES62929.1, EES62932.1, EES63058.1, EES63291.1, rlmN, EES63293.1, EES64570.1, EES64573.2, EES64574.1, nadK, recN, EES64577.1, EES64579.1, mreC, agcS-7, EES65039.1, EES65040.1, EES65041.1, EES65042.1, pgcA, mreB, murE, murA, EES63949.2, mreB-2, ftsZ, ftsA, EES65314.1, ddl, murB, murC, murG, murD, mraY, murF, EES63810.1, EES63811.1, EES63812.1
Mixed, incl. Regulation of cell shape, and Reproduction: mrdA, alr, mrdB, Ald, EES62929.1, EES62932.1, EES63058.1, EES63291.1, rlmN, EES63293.1, EES64570.1, EES64573.2, EES64574.1, nadK, recN, EES64577.1, EES64579.1, mreC, mreB, murE, murA, EES63949.2, mreB-2, ftsZ, ftsA, EES65314.1, ddl, murB, murC, murG, murD, mraY, murF
Regulation of cell shape, and Reproduction: mrdA, alr, mrdB, Ald, EES62929.1, EES62932.1, EES63058.1, EES63291.1, rlmN, EES63293.1, mreC, mreB, murE, murA, EES63949.2, mreB-2, ftsZ, ftsA, EES65314.1, ddl, murB, murC, murG, murD, mraY, murF
Regulation of cell shape, and Reproduction: mrdA, mrdB, EES62929.1, EES62932.1, mreC, mreB, murE, murA, EES63949.2, mreB-2, ftsZ, ftsA, EES65314.1, ddl, murB, murC, murG, murD, mraY, murF
Peptidoglycan synthesis: EES62929.1, murE, murA, EES63949.2, ddl, murB, murC, murG, murD, mraY, murF
Vancomycin resistance, and Mur ligase, C-terminal domain superfamily: ddl, murB, murC, murG, murD, mraY
Actin, and Cell cycle protein: mrdA, mrdB, mreC, mreB, mreB-2
Mixed, incl. NAD+ kinase activity, and Double-strand break repair via homologous recombination: EES64573.2, EES64574.1, nadK, recN, EES64577.1
Mixed, incl. SepF-like superfamily, and TRAM domain: rimO, EES62775.1, mraW, EES62777.1, rumA, agcS-7, EES65039.1, EES65040.1, EES65041.1, EES65042.1, pgcA, EES63810.1, EES63811.1, EES63812.1
Mixed, incl. TRAM domain, and SepF-like superfamily: rimO, EES62775.1, mraW, EES62777.1, rumA, EES63810.1
Mixed, incl. Sulfur relay system, and SepF-like superfamily: EES65039.1, EES65040.1, EES65041.1, EES65042.1, pgcA
Mixed, incl. NUDIX domain, and Exoribonuclease activity: EES62588.1, EES62589.1, EES62592.1, rph, EES63163.1, EES63166.1, EES63167.1, EES63168.1, rnr, EES65238.1, EES65239.1
NUDIX domain, and Exoribonuclease activity: EES62592.1, rph, EES63166.1, EES63167.1, EES63168.1, rnr
Ribonucleoside monophosphate metabolic process, and One-carbon metabolism: rdgB, pyrE, EES62979.1, pyrF, pyrD, PyrK, pyrB, EES63144.1, purD, purH, purN, purM, purF, purC, purE, PurL, fhs, gltA, gmk, EES64678.1, ncs1, purA, hydA, EES64925.1, pbuX, EES64927.1, guaA, hpt, purC-2, carB, carA, apt, folD, glyA, guaB, xpt, purB, EES63819.1
Purine nucleoside monophosphate metabolic process, and One-carbon metabolism: rdgB, EES63144.1, purD, purH, purN, purM, purF, purC, purE, PurL, fhs, gmk, purA, guaA, hpt, purC-2, apt, folD, glyA, guaB, xpt, purB
Purine biosynthesis, and One-carbon metabolism: EES63144.1, purD, purH, purN, purM, purF, purC, purE, PurL, fhs, purA, purC-2, folD, glyA, purB
De novo IMP biosynthetic process: EES63144.1, purD, purH, purN, purM, purF, purC, purE, PurL, purC-2
Purine nucleobase biosynthetic process, and Formyl transferase: purD, purN, purM, purF, PurL
GMP biosynthetic process, and ITP diphosphatase activity: rdgB, guaA, hpt, guaB, xpt
De novo UMP biosynthetic process, and beta-Alanine metabolism: pyrE, EES62979.1, pyrF, pyrD, PyrK, pyrB, gltA, hydA, EES64925.1, pbuX, EES64927.1, carB, carA
De novo UMP biosynthetic process: pyrE, EES62979.1, pyrF, pyrD, PyrK, pyrB, carB, carA
Amino-acid biosynthesis, and Threonine biosynthetic process: proC, EES62365.2, asd, dapA, dapB, dapD, EES62370.1, EES62756.2, argG, proB, proA, aroK, thrB, EES63318.2, EES63319.2, EES63320.1, YclM, asd-2, aroQ, aroE, EES63484.1, EES64671.1, aroB, aroC, aroF, aroA, EES64676.1, argH, EES65153.1, EGR54269.1, EGR54192.1
Threonine biosynthetic process, and Glutamine family amino acid biosynthetic process: proC, EES62365.2, asd, dapA, dapB, dapD, EES62370.1, EES62756.2, argG, proB, proA, thrB, EES63318.2, EES63319.2, EES63320.1, YclM, asd-2, EES63484.1, argH, EGR54269.1, EGR54192.1
Threonine biosynthetic process, and Diaminopimelate biosynthesis: EES62365.2, asd, dapA, dapB, dapD, EES62370.1, EES62756.2, thrB, EES63318.2, EES63319.2, EES63320.1, YclM, asd-2, EGR54269.1, EGR54192.1
Threonine biosynthetic process: thrB, EES63318.2, EES63319.2, EES63320.1, YclM, asd-2
Diaminopimelate biosynthesis: asd, dapA, dapB, dapD, EES62370.1
Glutamine family amino acid biosynthetic process: proC, argG, proB, proA, EES63484.1, argH
Chorismate metabolic process: aroK, aroQ, aroE, EES64671.1, aroB, aroC, aroF, aroA, EES64676.1, EES65153.1
Aromatic amino acid family biosynthetic process: EES64671.1, aroC, aroF, aroA, EES64676.1
Mixed, incl. Riboflavin metabolic process, and Pteridine-containing compound biosynthetic process: queH, ribH, ribD, ribE, ribB, rnhB, EES64712.2, EES64713.2, EES64714.1, EES64715.1, lspA, glyQ, glyS, EES64883.1, folE, folK, folP, EES64918.1, lgt, folC
Mixed, incl. Riboflavin metabolic process, and Pteridine-containing compound biosynthetic process: queH, ribH, ribD, ribE, ribB, rnhB, EES64712.2, EES64713.2, EES64714.1, EES64715.1, folE, folK, folP, EES64918.1, folC
Riboflavin metabolic process, and Pteridine-containing compound biosynthetic process: ribH, ribD, ribE, ribB, folE, folK, folP, folC
Mixed, incl. Queuosine biosynthesis, and tRNA endonuclease-like domain superfamily: queH, rnhB, EES64712.2, EES64713.2, EES64714.1, EES64715.1
